Pathway: Propanoate metabolism - Geothrix sp. PMB-07
KEGG pathway gep00640
Organism: Geothrix sp. PMB-07 (Prokaryotes > Bacteria > Acidobacteriota > Geothrix)
Genes are placed on KEGG's reference pathway by orthology. The organism may not use every step.
Only part of this genome's gene assignments is listed here.
Class: Metabolism > Carbohydrate metabolism

Propanoyl-CoA metabolism, propanoyl-CoA => succinyl-CoA (module M00741, partly present)
Step 1: Propanoyl-CoA => (S)-Methylmalonyl-CoA. ATP + Propanoyl-CoA + HCO3- <=> ADP + Orthophosphate + (S)-Methylmalonyl-CoA (R01859, EC 6.4.1.3). Catalysed by acetyl-CoA/propionyl-CoA carboxylase carboxyl transferase subunit: Q9293_00205.
Step 2: (S)-Methylmalonyl-CoA <=> (R)-Methylmalonyl-CoA. (R)-Methylmalonyl-CoA <=> (S)-Methylmalonyl-CoA (R02765, EC 5.1.99.1). Catalysed by methylmalonyl-CoA/ethylmalonyl-CoA epimerase: mce (Q9293_15235).
Step 3: (R)-Methylmalonyl-CoA <=> Succinyl-CoA (R00833, EC 5.4.99.2). Catalysed by methylmalonyl-CoA mutase, N-terminal domain: Q9293_10395; methylmalonyl-CoA mutase, C-terminal domain: Q9293_10805.

Further reactions
- (Z)-But-2-ene-1,2,3-tricarboxylate <=> (2S,3R)-3-Hydroxybutane-1,2,3-tricarboxylate. (2S,3R)-3-Hydroxybutane-1,2,3-tricarboxylate <=> (Z)-But-2-ene-1,2,3-tricarboxylate + H2O (R04425, EC 4.2.1.99). Catalysed by aconitate hydratase 2 / 2-methylisocitrate dehydratase: acnB (Q9293_04560).
- (2S,3R)-3-Hydroxybutane-1,2,3-tricarboxylate <=> Succinate. (2S,3R)-3-Hydroxybutane-1,2,3-tricarboxylate <=> Pyruvate + Succinate (R00409, EC 4.1.3.30). Catalysed by isocitrate/methylisocitrate lyase: aceA (Q9293_16695).
- Propanoyl-CoA <=> Propionyladenylate. Propionyladenylate + CoA <=> AMP + Propanoyl-CoA (R00926, EC 6.2.1.1). Catalysed by acetyl-CoA synthetase: acs (Q9293_04625), acs (Q9293_17265).
- Propionyladenylate <=> Propanoate. ATP + Propanoate <=> Diphosphate + Propionyladenylate (R01354, EC 6.2.1.1). Catalysed by acetyl-CoA synthetase: acs.
- Propanoyl phosphate <=> Propanoyl-CoA. Propanoyl-CoA + Orthophosphate <=> Propanoyl phosphate + CoA (R00921, EC 2.3.1.8). Catalysed by phosphate acetyltransferase: pta (Q9293_08275).
- Thiamin diphosphate + 2-Oxobutanoate => 2-(alpha-Hydroxypropyl)thiamine diphosphate. 2-Oxobutanoate + Thiamin diphosphate <=> 2-(alpha-Hydroxypropyl)thiamine diphosphate + CO2 (R10996, EC 1.2.4.4). Catalysed by 2-oxoisovalerate dehydrogenase E1 component: Q9293_04050.
- 2-(alpha-Hydroxypropyl)thiamine diphosphate + Enzyme N6-(lipoyl)lysine <=> Enzyme N6-(S-propyldihydrolipoyl)lysine + Thiamin diphosphate (R10997, EC 1.2.4.4). Catalysed by 2-oxoisovalerate dehydrogenase E1 component: Q9293_04050.
- Enzyme N6-(dihydrolipoyl)lysine => Enzyme N6-(lipoyl)lysine. Enzyme N6-(dihydrolipoyl)lysine + NAD+ <=> Enzyme N6-(lipoyl)lysine + NADH + H+ (R07618, EC 1.8.1.4). Catalysed by dihydrolipoyl dehydrogenase: lpdA (Q9293_17220).
- Propanoate <=> Propanoyl phosphate. ATP + Propanoate <=> ADP + Propanoyl phosphate (R01353, EC 2.7.2.1). Catalysed by acetate kinase: Q9293_10035.
- Acetyl-CoA => Malonyl-CoA. ATP + Acetyl-CoA + HCO3- <=> ADP + Orthophosphate + Malonyl-CoA (R00742, EC 6.4.1.2). Catalysed by acetyl-CoA carboxylase, biotin carboxylase subunit: accC (Q9293_04540), accC (Q9293_08020); acetyl-CoA carboxylase carboxyl transferase subunit beta: accD (Q9293_00510); acetyl-CoA/propionyl-CoA carboxylase carboxyl transferase subunit: Q9293_00205.
- Succinate <=> Succinyl-CoA. ATP + Succinate + CoA <=> ADP + Orthophosphate + Succinyl-CoA (R00405, EC 6.2.1.5). Catalysed by succinyl-CoA synthetase alpha subunit: sucD (Q9293_09370); succinyl-CoA synthetase beta subunit: sucC (Q9293_09375).
